One subsystem of EMBL GEMs Nocardia niwae NBRC 108934 DSM 45340, a genome-scale metabolic model of Nocardia niwae NBRC 108934 DSM 45340: 21 reactions and 26 genes.
The model file names no subsystems; reactions are grouped by the subsystem or pathway that their identifiers have in BiGG, VMH, KEGG or MetaCyc, so a group may be only a fragment of its pathway.

reaction | equation | compartment | EC | gene rule | PMID
Adenylosuccinate synthase | L-Aspartate + GTP + IMP → N6-(1,2-Dicarboxyethyl)-AMP + GDP + 2 H+ + Phosphate | cytosol | 6.3.4.4 | WP_063016396.1 or WP_063020979.1 | -
Adenylsuccinate lyase | N6-(1,2-Dicarboxyethyl)-AMP ⇌ AMP + Fumarate | cytosol | 4.3.2.2 | WP_063023345.1 | -
Adenylosuccinate lyase | (S)-2-[5-Amino-1-(5-phospho-D-ribosyl)imidazole-4-carboxamido]succinate ⇌ 5-Amino-1-(5-Phospho-D-ribosyl)imidazole-4-carboxamide + Fumarate | cytosol | 4.3.2.2 | WP_063023345.1 | -
Phosphoribosylaminoimidazolecarboxamide formyltransferase | 10-Formyltetrahydrofolate + 5-Amino-1-(5-Phospho-D-ribosyl)imidazole-4-carboxamide ⇌ 5-Formamido-1-(5-phospho-D-ribosyl)imidazole-4-carboxamide + 5,6,7,8-Tetrahydrofolate | cytosol | 2.1.2.3 | WP_063021453.1 | -
IMP cyclohydrolase | H2O + IMP ⇌ 5-Formamido-1-(5-phospho-D-ribosyl)imidazole-4-carboxamide | cytosol | 3.5.4.10 | WP_063021453.1 | -
Phosphoribosylglycinamide formyltransferase | 10-Formyltetrahydrofolate + N1-(5-Phospho-D-ribosyl)glycinamide ⇌ N2-Formyl-N1-(5-phospho-D-ribosyl)glycinamide + H+ + 5,6,7,8-Tetrahydrofolate | cytosol | 2.1.2.2 | WP_063021452.1 | -
Phosphoribosylformylglycinamidine synthase | ATP + N2-Formyl-N1-(5-phospho-D-ribosyl)glycinamide + L-Glutamine + H2O → ADP + 2-(Formamido)-N1-(5-phospho-D-ribosyl)acetamidine + L-Glutamate + H+ + Phosphate | cytosol | 6.3.5.3 | WP_063023318.1 and WP_063023326.1 | -
Phosphoribosylaminoimidazole synthase | ATP + 2-(Formamido)-N1-(5-phospho-D-ribosyl)acetamidine → ADP + 5-amino-1-(5-phospho-D-ribosyl)imidazole + 2 H+ + Phosphate | cytosol | 6.3.3.1 | WP_063023300.1 | -
Aspartate carbamoyltransferase | L-Aspartate + Carbamoyl phosphate → N-Carbamoyl-L-aspartate + H+ + Phosphate | cytosol | 2.1.3.2 | WP_063017655.1 | -
Dihydroorotase | (S)-Dihydroorotate + H2O ⇌ N-Carbamoyl-L-aspartate + H+ | cytosol | 3.5.2.3 | WP_063017657.1 | -
CTP synthase (glutamine) | ATP + L-Glutamine + H2O + UTP → ADP + CTP + L-Glutamate + 2 H+ + Phosphate | cytosol | 6.3.4.2 | WP_063023592.1 | -
Dihydoorotic acid dehydrogenase (quinone8) | (S)-Dihydroorotate + Ubiquinone-8 → Orotate + Ubiquinol-8 | cytosol | - | WP_063020599.1 | -
Orotate phosphoribosyltransferase | Orotidine 5'-phosphate + Diphosphate ⇌ Orotate + 5-Phospho-alpha-D-ribose 1-diphosphate | cytosol | 2.4.2.10 | WP_040870748.1 | -
Glutamine phosphoribosyldiphosphate amidotransferase | L-Glutamine + H2O + 5-Phospho-alpha-D-ribose 1-diphosphate → L-Glutamate + Diphosphate + 5-Phospho-beta-D-ribosylamine | cytosol | 2.4.2.14 | WP_063022390.1 or WP_063023308.1 | -
Phosphoribosylglycinamide synthase | ATP + Glycine + 5-Phospho-beta-D-ribosylamine ⇌ ADP + N1-(5-Phospho-D-ribosyl)glycinamide + H+ + Phosphate | cytosol | 6.3.4.13 | WP_063023349.1 | -
Dihydroorotic acid (menaquinone-8) | (S)-Dihydroorotate + Menaquinone 8 → Menaquinol 8 + Orotate | cytosol | - | WP_063020599.1 | -
IMP dehydrogenase | H2O + IMP + NAD+ → H+ + NADH + Xanthosine 5'-phosphate | cytosol | 1.1.1.205 | WP_063017067.1 or WP_063021304.1 or WP_063022245.1 or (WP_063019939.1 and WP_063021372.1 and WP_084488966.1) | -
GMP synthase | ATP + Ammonium + Xanthosine 5'-phosphate → AMP + GMP + 2 H+ + Diphosphate | cytosol | 6.3.5.2 | WP_063024148.1 | -
GMP synthase | ATP + L-Glutamine + H2O + Xanthosine 5'-phosphate → AMP + L-Glutamate + GMP + 2 H+ + Diphosphate | cytosol | 6.3.5.2 | WP_063021374.1 or WP_063024148.1 | -
Orotidine-5'-phosphate decarboxylase | H+ + Orotidine 5'-phosphate → CO2 + UMP | cytosol | 4.1.1.23 | WP_063018666.1 | -
Phosphoribosylaminoimidazolesuccinocarboxamide synthase | 5-amino-1-(5-phospho-D-ribosyl)imidazole-4-carboxylate + L-Aspartate + ATP → (S)-2-[5-Amino-1-(5-phospho-D-ribosyl)imidazole-4-carboxamido]succinate + ADP + H+ + Phosphate | cytosol | 6.3.2.6 | WP_063025048.1 | -

Genes: WP_063023345.1, WP_063016396.1, WP_063020979.1, WP_063021453.1, WP_063017655.1, WP_063023592.1, WP_063020599.1, WP_063017657.1, WP_063021452.1, WP_063022390.1, WP_063023308.1, WP_063024148.1, WP_063021374.1, WP_063017067.1, WP_063021304.1, WP_063022245.1, WP_063019939.1, WP_063021372.1, WP_084488966.1, WP_063018666.1, WP_040870748.1, WP_063023349.1, WP_063023300.1, WP_063025048.1, WP_063023318.1, WP_063023326.1

Subsystem: Purine and Pyrimidine Biosynthesis